Organism: Trifolium pratense
Source: MapMan bin assignment (PLAZA 5.0)

Genes assigned to this bin (5):
TPR.G1627, TPR.G29002, TPR.G2924, TPR.G8746, TPR.G9068

MapMan bin: Carbohydrate metabolism > oxidative pentose phosphate pathway > oxidative phase > glucose-6-phosphate dehydrogenase
Identifier: 3.9.1.1
Parent bin: Carbohydrate metabolism > oxidative pentose phosphate pathway > oxidative phase
